Enterobactin biosynthesis in Pantoea vagans

Class: Siderophore biosynthesis. Proteins placed by automatic annotation (unreviewed entries).

Member. Genes: LK04_05650 (A0A0U3UPQ9)
  apo-[aryl-carrier protein] + CoA = holo-[aryl-carrier protein] + adenosine 3',5'-bisphosphate + H(+) [RHEA:48404]
  apo-[peptidyl-carrier protein] + CoA = holo-[peptidyl-carrier protein] + adenosine 3',5'-bisphosphate + H(+) [RHEA:46228]
